# Solute transport > carrier-mediated transport > ZIP family

Organism: Erigeron canadensis
Source: MapMan bin assignment (PLAZA 5.0)

Solute transport > carrier-mediated transport > ZIP family > metal cation transporter (ZIP) (15):
ECA246G4689, ECA246G1043, ECA246G4369, ECA232G1847, ECA240G2730, ECA234G0270, ECA236G4602, ECA240G3081, ECA234G3358, ECA236G2900, ECA240G3139, ECA236G3357, ECA246G4890, ECA248G2063, ECA233G2432

Solute transport > carrier-mediated transport > ZIP family > metal cation transporter (ZIP13) (1):
ECA248G2273

Solute transport > carrier-mediated transport > ZIP family > metal cation transporter (IAR) (1):
- ECA234G1527

Solute transport > carrier-mediated transport > ZIP family > metal cation transporter (ZTP) (1):
ECA233G0542

Identifier: 24.2.11
Parent bin: Solute transport > carrier-mediated transport
Child terms with annotated genes: Solute transport > carrier-mediated transport > ZIP family > metal cation transporter (ZIP) (15); Solute transport > carrier-mediated transport > ZIP family > metal cation transporter (ZIP13) (1); Solute transport > carrier-mediated transport > ZIP family > metal cation transporter (IAR) (1); Solute transport > carrier-mediated transport > ZIP family > metal cation transporter (ZTP) (1)
